A KEGG organism pathway
Organism: Microvirga ossetica (Prokaryotes > Bacteria > Alphaproteobacteria > Microvirga)
Genes are placed on KEGG's reference pathway by orthology. The organism may not use every step.

[Reaction sequence 1]
1. Uracil <=> 5,6-Dihydrouracil. 5,6-Dihydrouracil + NAD+ <=> Uracil + NADH + H+ (R00977, EC 1.3.1.1). Catalysed by dihydropyrimidine dehydrogenase (NAD+) subunit PreT: BB934_00550; dihydropyrimidine dehydrogenase (NAD+) subunit PreA: BB934_00555.
2. 5,6-Dihydrouracil <=> 3-Ureidopropionate. 5,6-Dihydrouracil + H2O <=> 3-Ureidopropionate (R02269, EC 3.5.2.2). Catalysed by dihydropyrimidinase: BB934_24720, BB934_39985, BB934_30605, BB934_00585.
3. 3-Ureidopropionate <=> beta-Alanine. 3-Ureidopropionate + H2O <=> beta-Alanine + CO2 + Ammonia (R00905, EC 3.5.1.6). Catalysed by beta-ureidopropionase / N-carbamoyl-L-amino-acid hydrolase: BB934_24770, BB934_40025, BB934_00590, BB934_28755.
4. New starting compound: Thymine => (R)-5,6-Dihydrothymine. (R)-5,6-Dihydrothymine + NAD+ <=> Thymine + NADH + H+ (R11026, EC 1.3.1.1). Catalysed by dihydropyrimidine dehydrogenase (NAD+) subunit PreT: BB934_00550; dihydropyrimidine dehydrogenase (NAD+) subunit PreA: BB934_00555.
5. (R)-5,6-Dihydrothymine => (R)-3-Ureidoisobutyrate. (R)-5,6-Dihydrothymine + H2O <=> (R)-3-Ureidoisobutyrate (R03055, EC 3.5.2.2). Catalysed by dihydropyrimidinase: BB934_24720, BB934_39985, BB934_30605, BB934_00585.
6. (R)-3-Ureidoisobutyrate => (R)-3-Amino-2-methylpropanoate. (R)-3-Ureidoisobutyrate + H2O <=> (R)-3-Amino-2-methylpropanoate + CO2 + Ammonia (R04666, EC 3.5.1.6). Catalysed by beta-ureidopropionase / N-carbamoyl-L-amino-acid hydrolase: BB934_24770, BB934_40025, BB934_00590, BB934_28755.

[Further reactions]
* Propenoyl-CoA <=> 3-Hydroxypropionyl-CoA. 3-Hydroxypropionyl-CoA <=> Propenoyl-CoA + H2O (R03045, EC 4.2.1.17). Catalysed by enoyl-CoA hydratase: BB934_11470; 3-hydroxyacyl-CoA dehydrogenase / enoyl-CoA hydratase / 3-hydroxybutyryl-CoA epimerase: BB934_07640.
* 3-Oxopropanoate => Acetyl-CoA. 3-Oxopropanoate + CoA + NAD+ <=> Acetyl-CoA + CO2 + NADH + H+ (R00705, EC 1.2.1.18, 1.2.1.27). Catalysed by malonate-semialdehyde dehydrogenase (acetylating) / methylmalonate-semialdehyde dehydrogenase: BB934_10705.
* 3-Oxopropanoate => Acetyl-CoA. 3-Oxopropanoate + CoA + NADP+ <=> Acetyl-CoA + CO2 + NADPH + H+ (R00706, EC 1.2.1.18). Catalysed by malonate-semialdehyde dehydrogenase (acetylating) / methylmalonate-semialdehyde dehydrogenase: BB934_10705.
* 3-Oxopropanoate <=> beta-Alanine. L-Alanine + 3-Oxopropanoate <=> Pyruvate + beta-Alanine (R00907, EC 2.6.1.18). Catalysed by beta-alanine--pyruvate transaminase: BB934_06740.
* Malonyl-CoA => Acetyl-CoA. Malonyl-CoA <=> Acetyl-CoA + CO2 (R00233, EC 4.1.1.9). Catalysed by malonyl-CoA decarboxylase: BB934_44745.
* 3-Aminopropanal => beta-Alanine. 3-Aminopropanal + NAD+ + H2O <=> beta-Alanine + NADH + H+ (R00904, EC 1.2.1.3). Catalysed by aldehyde dehydrogenase (NAD+): BB934_23695, BB934_41980, BB934_36160, BB934_22530.
* 4-Aminobutyraldehyde => 4-Aminobutanoate. 4-Aminobutyraldehyde + NAD+ + H2O <=> 4-Aminobutanoate + NADH + H+ (R02549, EC 1.2.1.3). Catalysed by aldehyde dehydrogenase (NAD+): BB934_23695, BB934_41980, BB934_36160, BB934_22530.

Name of this pathway: beta-Alanine metabolism - Microvirga ossetica
KEGG pathway moc00410
Class: Metabolism > Metabolism of other amino acids

[Modules complete in this genome]
* Pyrimidine degradation, uracil => beta-alanine, thymine => 3-aminoisobutanoate (M00046)
